One subsystem of EMBL GEMs Geoalkalibacter ferrihydriticus DSM 17813, a genome-scale metabolic model of Geoalkalibacter ferrihydriticus DSM 17813: 8 reactions and 10 genes.
The model file names no subsystems; reactions are grouped by the subsystem or pathway that their identifiers have in BiGG, VMH, KEGG or MetaCyc, so a group may be only a fragment of its pathway.

reaction | equation | compartment | EC | gene rule | PMID
D-serine dehydrogenase | NADP+ + D-Serine <-> 2-Aminomalonate semialdehyde + H+ + NADPH | cytosol | - | WP_040095904.1 | -
L-serine dehydrogenase | NADP+ + L-Serine <-> 2-Aminomalonate semialdehyde + H+ + NADPH | cytosol | 1.1.1.276 | WP_040095904.1 | -
Glycerate kinase | ATP + (R)-Glycerate -> D-Glycerate 2-phosphate + ADP + H+ | cytosol | 2.7.1.31 | WP_040095019.1 | -
Phosphoglycerate dehydrogenase | 3-Phospho-D-glycerate + NAD+ -> 3-Phosphohydroxypyruvate + H+ + NADH | cytosol | 1.1.1.95 | WP_040096000.1 or WP_040100086.1 | -
Phosphoserine transaminase | 3-Phosphohydroxypyruvate + L-Glutamate -> 2-Oxoglutarate + O-Phospho-L-serine | cytosol | 2.6.1.52 | WP_040095617.1 | -
Phosphoserine phosphatase (L-serine) | H2O + O-Phospho-L-serine -> Phosphate + L-Serine | cytosol | 3.1.3.3 | WP_040099667.1 or WP_040100965.1 | -
Glycine hydroxymethyltransferase, reversible | L-Serine + 5,6,7,8-Tetrahydrofolate <-> Glycine + H2O + 5,10-Methylenetetrahydrofolate | cytosol | 2.1.2.1 | WP_040095327.1 | -
L-serine deaminase | L-Serine -> Ammonium + Pyruvate | cytosol | 4.3.1.19 | WP_040095902.1 or WP_040099368.1 | -

Subsystem: Glycine and Serine Metabolism